Organism: Aspergillus bombycis. Proteins placed by automatic annotation (unreviewed entries).

Other members. Genes: ABOM_010880 (A0A1F7ZLW4), ABOM_011045 (A0A1F7ZNL9), ABOM_010431 (A0A1F7ZNR5), ABOM_008395 (A0A1F7ZSC8), ABOM_007637 (A0A1F7ZVE2), ABOM_008004 (A0A1F7ZWY4), ABOM_007473 (A0A1F7ZZY9), ABOM_005875 (A0A1F8A0H9), ABOM_004614 (A0A1F8A423), ABOM_000092 (A0A1F8AI34)

Pathway: N-glycan degradation (glycan metabolism) in Aspergillus bombycis.
